Pathway: Vitamin digestion and absorption - Daphnia pulex (common water flea)
KEGG pathway dpx04977
Organism: Daphnia pulex (common water flea) (Eukaryotes > Animals > other Arthropods > Crustaceans)
Projected from a reference pathway through KEGG orthologs, so not all of it need apply to this organism.
Class: Organismal Systems > Digestive system

[Interactions and regulation (reference wiring, genes placed by orthology)]
  DAPPUDRAFT_221966 [CUBN] binds DAPPUDRAFT_254308 [AMN].
  Cyanocobalamin/Methylcobalamin/Cobamide coenzyme binds DAPPUDRAFT_221966 [CUBN].
  Cyanocobalamin/Methylcobalamin/Cobamide coenzyme binds DAPPUDRAFT_309806 [MMACHC].

[Genes]
  DAPPUDRAFT_221966: cubilin [K14616]
  DAPPUDRAFT_254308: hypothetical protein [K18259]
  DAPPUDRAFT_105179: hypothetical protein [K14617]
  DAPPUDRAFT_303977: ABC protein, subfamily ABCD [K05678; EC 7.6.2.8]
  (ALD),: member 2 [EC:7.6.2.4]
  DAPPUDRAFT_309806: hypothetical protein [K14618; EC 1.16.1.6, 2.5.1.151]
  DAPPUDRAFT_347281: ABC transporter [K05665; EC 7.6.2.3]
